Organism: Medicago truncatula
Source: MapMan bin assignment (PLAZA 5.0)

Genes assigned to this bin (3):
- Medtr1g014720
- Medtr2g007060
- Medtr2g007120

MapMan bin: RNA processing > RNA modification > mRNA methylation > N6-methyladenosine demethylation > demethylase (ALKBH9)
Identifier: 16.5.8.3.1
Parent bin: RNA processing > RNA modification > mRNA methylation > N6-methyladenosine demethylation
